Organism: Peptoniphilus faecalis. Proteins placed by automatic annotation (unreviewed entries).

Other members. Genes: lspA (BIV18_01030, A0A1U7LY28)

Pathway: lipoprotein biosynthesis (signal peptide cleavage) (protein modification) in Peptoniphilus faecalis.
